Pathway: Polycomb repressive complex - Eriocheir sinensis (Chinese mitten crab)
KEGG pathway esn03083
Organism: Eriocheir sinensis (Chinese mitten crab) (Eukaryotes > Animals > other Arthropods > Crustaceans)
Genes are placed on KEGG's reference pathway by orthology. The organism may not use every step.
Class: Genetic Information Processing > Chromosome

Genes
- E(z) (126982068): histone-lysine N-methyltransferase E(z)-like isoform X1 [K11430; EC 2.1.1.356]
- 126998192: polycomb protein EED-like [K11462]
- 126981879: polycomb protein suz12-A-like isoform X1 [K11463]
- 126992369: polycomb protein suz12-A-like isoform X1 [K11463]
- Caf1-55 (127007296): chromatin assembly factor 1 p55 subunit isoform X1 [K10752]
- Pcl (126985217): PHD finger protein 19-like isoform X1 [K11485]
- sxc (126985341): UDP-N-acetylglucosamine--peptide N-acetylglucosaminyltransferase 110 kDa subunit-like isoform X1 [K09667; EC 2.4.1.255]
- Hcf (126995962): host cell factor 2-like isoform X1 [K14966]
- 126983544: transcriptional repressor protein YY1-like [K09201]
- FoxK (126998039): forkhead box protein K1-like isoform X1 [K09404]
- Sce (126999262): E3 ubiquitin-protein ligase RING1-like isoform X1 [K10695; EC 2.3.2.27]
- Scm (126983062): polycomb protein SCMH1-like isoform X1 [K11461]
- 126986430: uncharacterized protein LOC126986430 [K06689; EC 2.3.2.23]
- 126986431: ubiquitin-conjugating enzyme E2-17 kDa-like [K06689; EC 2.3.2.23]
- eff (126991029): ubiquitin-conjugating enzyme E2-17 kDa [K06689; EC 2.3.2.23]
- Usp16-45 (126999516): ubiquitin carboxyl-terminal hydrolase 16-like isoform X1 [K11844; EC 3.4.19.12]
- RYBP (127004426): YY1-associated factor 2-like isoform X1 [K11468]
- SkpA (127009703): S-phase kinase-associated protein 1 isoform X1 [K03094]
- Usp7 (126993348): ubiquitin carboxyl-terminal hydrolase 7-like [K11838; EC 3.4.19.12]
- l(3)73Ah (127004648): polycomb group RING finger protein 3-like [K11488]
- CkIIbeta (127005859): casein kinase II subunit beta isoform X1 [K03115]
- wap (126986480): DDB1- and CUL4-associated factor 7 [K11805]
- nej (126999854): CREB-binding protein-like isoform X1 [K04498; EC 2.3.1.48]
- Dp (126999923): transcription factor Dp-1-like isoform X1 [K04683]
- Max (126984610): protein max-like isoform X1 [K04453]
- 126981338: chromobox protein homolog 1-like isoform X1 [K11586]
- wds (126981324): protein will die slowly [K14963]
- HDAC1 (127006440): probable histone deacetylase 1-B [K06067; EC 3.5.1.98]
